AMP biosynthesis via de novo pathway in Clostridium chromiireducens

Class: Purine metabolism. Proteins placed by automatic annotation (unreviewed entries).

Sub-pathway: AMP from IMP
Step 1 of 2: adenylosuccinate synthase (EC 6.3.4.4). Genes: purA_2 (CLCHR_41540, A0A1V4IEK3), purA_1 (CLCHR_32140, A0A1V4IIR1)
  IMP + L-aspartate + GTP = N(6)-(1,2-dicarboxyethyl)-AMP + GDP + phosphate + 2 H(+) [RHEA:15753]
Step 2 of 2: adenylosuccinate lyase (EC 4.3.2.2). Genes: purB (CLCHR_06560, A0A1V4J0C7)
  N(6)-(1,2-dicarboxyethyl)-AMP = fumarate + AMP [RHEA:16853]
  (2S)-2-[5-amino-1-(5-phospho-beta-D-ribosyl)imidazole-4-carboxamido]succinate = 5-amino-1-(5-phospho-beta-D-ribosyl)imidazole-4-carboxamide + fumarate [RHEA:23920]
